L-alanine degradation via dehydrogenase pathway in Paenibacillus amylolyticus

Class: Amino-acid degradation. Proteins placed by automatic annotation (unreviewed entries).

Sub-pathway: NH(3) and pyruvate from L-alanine
Step 1 of 1: alanine dehydrogenase (EC 1.4.1.1). Genes: ald (EC604_05150, A0A5M9WNQ7)
  L-alanine + NAD(+) + H2O = pyruvate + NH4(+) + NADH + H(+) [RHEA:18405]
